Organism: Deinococcus arenae. Proteins placed by automatic annotation (unreviewed entries).

Member: thymidylate synthase (EC 2.1.1.45). Genes: thyA (GCM10008956_28010, A0A8H9GVC7)
  dUMP + (6R)-5,10-methylene-5,6,7,8-tetrahydrofolate = 7,8-dihydrofolate + dTMP [RHEA:12104]

Pathway: dTTP biosynthesis (pyrimidine metabolism) in Deinococcus arenae.
